Organism: Lotus japonicus
Source: MapMan bin assignment (PLAZA 5.0)

Genes assigned to this bin (2):
- Lj1g0000645
- Lj4g0027172

MapMan bin: RNA processing > RNA surveillance > exosome complex > associated co-factor activities > Nuclear Exosome Targeting (NEXT) activation complex > RNA helicase component MTR4/HEN2
Identifier: 16.4.1.2.3.1
Parent bin: RNA processing > RNA surveillance > exosome complex > associated co-factor activities > Nuclear Exosome Targeting (NEXT) activation complex
